MapMan bin: External stimuli response > light > UV-A/blue light > phototropin-mediated photoperception > phototropin signalling factor (PKS)
Species: Ananas comosus
Database: MapMan bin assignment (PLAZA 5.0)
Identifier: 26.1.2.2.3
Parent bin: External stimuli response > light > UV-A/blue light > phototropin-mediated photoperception

Genes assigned to this bin (3):
- Aco003949
- LOC109708402 (protein PHYTOCHROME KINASE SUBSTRATE 1-like)
- LOC109724268 (protein PHYTOCHROME KINASE SUBSTRATE 4-like)
